# Cobalamin transport and metabolism - Prescottella defluvii
KEGG pathway pdef04980
Organism: Prescottella defluvii (Prokaryotes > Bacteria > Actinomycetota > Prescottella)
The steps and any description are KEGG's general ones. This genome's genes are matched to them by orthology.
Only part of this genome's gene assignments is listed here.
Class: Organismal Systems > Digestive system

Interactions and regulation (reference wiring, genes placed by orthology)
Key: -> activation, -| inhibition, => induced expression, =| repressed expression, --- binding, -+- dissociation, ..> indirect effect, -/- lost interaction, ... state change.
P9209_22845 [MMAB] -> Cob(II)alamin (binding/association)
Cobamide coenzyme --- meaB

Genes
P9209_22845: cob(I)yrinic acid a,c-diamide adenosyltransferase [K00798; EC 2.5.1.17]
meaB (P9209_16965): GTPase [K07588; EC 3.6.5.-]
